2-deoxy-D-ribose 1-phosphate degradation in Halorientalis pallida

Class: Carbohydrate degradation. Proteins placed by automatic annotation (unreviewed entries).

Sub-pathway: D-glyceraldehyde 3-phosphate and acetaldehyde from 2-deoxy-alpha-D-ribose 1-phosphate
Step 2 of 2: deoxyribose-phosphate aldolase (EC 4.1.2.4). Genes: deoC (EAF64_04405, A0A498L3H6)
  2-deoxy-D-ribose 5-phosphate = D-glyceraldehyde 3-phosphate + acetaldehyde [RHEA:12821]
